Organism: Lactuca sativa
Source: MapMan bin assignment (PLAZA 5.0)

Genes assigned to this bin (9):
Lsat_1_v5_gn_8_4661, Lsat_1_v5_gn_8_45940, Lsat_1_v5_gn_9_50301, Lsat_1_v5_gn_9_50321, Lsat_1_v5_gn_3_140500, Lsat_1_v5_gn_8_89940, Lsat_1_v5_gn_6_60441, Lsat_1_v5_gn_1_17000, Lsat_1_v5_gn_2_135121

MapMan bin: Lipid metabolism > fatty acid biosynthesis > fatty acid desaturation > electron supply > cytochrome electron shuttle hemoprotein (Cyt-b5)
Identifier: 5.1.7.1.2
Parent bin: Lipid metabolism > fatty acid biosynthesis > fatty acid desaturation > electron supply
